Pathway: Porphyrin metabolism - Elioraea tepida
KEGG pathway elio00860
Organism: Elioraea tepida (Prokaryotes > Bacteria > Alphaproteobacteria > Elioraea)
Derived from the reference map by orthology, which does not show that the pathway is active here.
Class: Metabolism > Metabolism of cofactors and vitamins

[Heme biosynthesis, plants and bacteria, glutamate => heme (module M00121, partly present)]
1. L-Glutamate => L-Glutamyl-tRNA(Glu). tRNA(Glu) + L-Glutamate + ATP <=> L-Glutamyl-tRNA(Glu) + Diphosphate + AMP (R05578, EC 6.1.1.17). Catalysed by glutamyl-tRNA synthetase: KO353_12450, KO353_13465.
2. L-Glutamyl-tRNA(Glu) => (S)-4-Amino-5-oxopentanoate. Reaction R04109. No gene is listed for this step.
3. (S)-4-Amino-5-oxopentanoate => 5-Aminolevulinate. 5-Aminolevulinate <=> (S)-4-Amino-5-oxopentanoate (R02272, EC 5.4.3.8). Catalysed by glutamate-1-semialdehyde 2,1-aminomutase: KO353_16115.
4. 5-Aminolevulinate => Porphobilinogen. 2 5-Aminolevulinate <=> Porphobilinogen + 2 H2O (R00036, EC 4.2.1.24). Catalysed by porphobilinogen synthase: hemB (KO353_02220).
5. Porphobilinogen => Hydroxymethylbilane. 4 Porphobilinogen + H2O <=> Hydroxymethylbilane + 4 Ammonia (R00084, EC 2.5.1.61). Catalysed by hydroxymethylbilane synthase: hemC (KO353_02760), hemC (KO353_07670).
6. Hydroxymethylbilane => Uroporphyrinogen III. Reaction R03165. No gene is listed for this step.
7. Uroporphyrinogen III => Coproporphyrinogen III. Uroporphyrinogen III <=> Coproporphyrinogen III + 4 CO2 (R03197, EC 4.1.1.37). Catalysed by uroporphyrinogen decarboxylase: hemE (KO353_07745).
8. Coproporphyrinogen III => Protoporphyrinogen IX. Coproporphyrinogen III + Oxygen <=> Protoporphyrinogen IX + 2 CO2 + 2 H2O (R03220, EC 1.3.3.3). Catalysed by coproporphyrinogen III oxidase: hemF (KO353_06610). Alternatively: Coproporphyrinogen III + 2 S-Adenosyl-L-methionine <=> Protoporphyrinogen IX + 2 CO2 + 2 L-Methionine + 2 5'-Deoxyadenosine (R06895, EC 1.3.98.3). Catalysed by oxygen-independent coproporphyrinogen III oxidase: hemN (KO353_03590).
9. Protoporphyrinogen IX => Protoporphyrin. Protoporphyrinogen IX + 3 Acceptor <=> Protoporphyrin + 3 Reduced acceptor (R12605, EC 1.3.99.-). Catalysed by protoporphyrinogen IX oxidase: hemJ (KO353_07780).
10. Protoporphyrin => Heme. Protoporphyrin + Fe2+ <=> Heme + 2 H+ (R00310, EC 4.98.1.1). Catalysed by protoporphyrin/coproporphyrin ferrochelatase: hemH (KO353_07775).

[Further reactions]
- Hydrogenobyrinate a,c diamide => Cob(II)yrinate a,c diamide. Hydrogenobyrinate a,c diamide + Cobalt ion + ATP + H2O <=> Cob(II)yrinate a,c diamide + Orthophosphate + ADP + H+ (R05227, EC 6.6.1.2). Catalysed by cobaltochelatase CobS: cobS (KO353_13680); cobaltochelatase CobT: cobT (KO353_13675).
- Coproporphyrin III => Fe-coproporphyrin III. Fe-coproporphyrin III + 2 H+ <=> Coproporphyrin III + Fe2+ (R11329, EC 4.99.1.9). Catalysed by protoporphyrin/coproporphyrin ferrochelatase: hemH.
- Glycine => 5-Aminolevulinate. Succinyl-CoA + Glycine <=> 5-Aminolevulinate + CoA + CO2 (R00830, EC 2.3.1.37). Catalysed by 5-aminolevulinate synthase: hemA (KO353_02855).
- Uroporphyrinogen I => Coproporphyrinogen I. Uroporphyrinogen I <=> Coproporphyrinogen I + 4 CO2 (R04972, EC 4.1.1.37). Catalysed by uroporphyrinogen decarboxylase: hemE.
- Protoporphyrin => Magnesium protoporphyrin. ATP + Protoporphyrin + Magnesium cation + H2O <=> ADP + Orthophosphate + Magnesium protoporphyrin + 2 H+ (R03877, EC 6.6.1.1). Catalysed by magnesium chelatase subunit H: KO353_02805; magnesium chelatase subunit D: KO353_02865; magnesium chelatase subunit I: bchI (KO353_02860).
- Magnesium protoporphyrin => Magnesium protoporphyrin monomethyl ester. S-Adenosyl-L-methionine + Magnesium protoporphyrin <=> S-Adenosyl-L-homocysteine + Magnesium protoporphyrin monomethyl ester (R04237, EC 2.1.1.11). Catalysed by magnesium-protoporphyrin O-methyltransferase: bchM (KO353_02815).
- Magnesium protoporphyrin monomethyl ester => 13(1)-Hydroxy-magnesium-protoporphyrin IX 13-monomethyl ester. Magnesium protoporphyrin monomethyl ester + NADPH + H+ + Oxygen <=> 13(1)-Hydroxy-magnesium-protoporphyrin IX 13-monomethyl ester + NADP+ + H2O (R06265, EC 1.14.13.81). Catalysed by magnesium-protoporphyrin IX monomethyl ester (oxidative) cyclase: acsF (KO353_02845).
- 13(1)-Hydroxy-magnesium-protoporphyrin IX 13-monomethyl ester => 13(1)-Oxo-magnesium-protoporphyrin IX 13-monomethyl ester. 13(1)-Hydroxy-magnesium-protoporphyrin IX 13-monomethyl ester + NADPH + H+ + Oxygen <=> 13(1)-Oxo-magnesium-protoporphyrin IX 13-monomethyl ester + NADP+ + 2 H2O (R06266, EC 1.14.13.81). Catalysed by magnesium-protoporphyrin IX monomethyl ester (oxidative) cyclase: acsF.
- 13(1)-Oxo-magnesium-protoporphyrin IX 13-monomethyl ester => Divinylprotochlorophyllide. 13(1)-Oxo-magnesium-protoporphyrin IX 13-monomethyl ester + NADPH + H+ + Oxygen <=> Divinylprotochlorophyllide + NADP+ + 2 H2O (R06267, EC 1.14.13.81). Catalysed by magnesium-protoporphyrin IX monomethyl ester (oxidative) cyclase: acsF.
- Divinylprotochlorophyllide => Protochlorophyllide. Divinylprotochlorophyllide + 2 H+ <=> Protochlorophyllide (R06271). Catalysed by divinyl protochlorophyllide a 8-vinyl-reductase: bchJ (KO353_03105).
- Chlorophyllide => Chlorophyll a. Chlorophyllide + Phytyl diphosphate <=> Chlorophyll a + Diphosphate (R06284, EC 2.5.1.62). Catalysed by chlorophyll/bacteriochlorophyll a synthase: chlG (KO353_02775).
- Chlorophyllide => 3-Vinylbacteriochlorophyllide a. Chlorophyllide + 2 Reduced ferredoxin + ATP + H2O + 2 H+ <=> 3-Vinylbacteriochlorophyllide a + 2 Oxidized ferredoxin + ADP + Orthophosphate (R09053, EC 1.3.7.15). Catalysed by 3,8-divinyl chlorophyllide a/chlorophyllide a reductase subunit X: KO353_03075; 3,8-divinyl chlorophyllide a/chlorophyllide a reductase subunit Y: bchY (KO353_03070); 3,8-divinyl chlorophyllide a/chlorophyllide a reductase subunit Z: bchZ (KO353_03065).
- 3-Vinylbacteriochlorophyllide a => 3-Hydroxyethylbacteriochlorophyllide a. 3-Vinylbacteriochlorophyllide a + H2O <=> 3-Hydroxyethylbacteriochlorophyllide a (R09054, EC 4.2.1.165). Catalysed by 3-vinyl bacteriochlorophyllide hydratase: bchF (KO353_02790).
- 3-Hydroxyethylbacteriochlorophyllide a => Bacteriochlorophyllide a. 3-Hydroxyethylbacteriochlorophyllide a + NAD+ <=> Bacteriochlorophyllide a + NADH + H+ (R09055, EC 1.1.1.396). Catalysed by bacteriochlorophyllide a dehydrogenase: bchC (KO353_03080).
- Bacteriochlorophyllide b => Geranylgeranyl bacteriochlorophyllide b. Bacteriochlorophyllide b + Geranylgeranyl diphosphate <=> Geranylgeranyl bacteriochlorophyllide b + Diphosphate (R11517, EC 2.5.1.133). Catalysed by chlorophyll/bacteriochlorophyll a synthase: chlG.
- Geranylgeranyl bacteriochlorophyllide b => Bacteriochlorophyll b. Geranylgeranyl bacteriochlorophyllide b + 3 NADPH + 3 H+ <=> Bacteriochlorophyll b + 3 NADP+ (R11518, EC 1.3.1.111). Catalysed by geranylgeranyl diphosphate/geranylgeranyl-bacteriochlorophyllide a reductase: KO353_02765.
- Bacteriochlorophyllide a => Geranylgeranyl bacteriochlorophyllide a. Geranylgeranyl diphosphate + Bacteriochlorophyllide a <=> Geranylgeranyl bacteriochlorophyllide a + Diphosphate (R11514, EC 2.5.1.133). Catalysed by chlorophyll/bacteriochlorophyll a synthase: chlG.
- Geranylgeranyl bacteriochlorophyllide a => Bacteriochlorophyll a. Bacteriochlorophyll a + 3 NADP+ <=> Geranylgeranyl bacteriochlorophyllide a + 3 NADPH + 3 H+ (R11226, EC 1.3.1.111). Catalysed by geranylgeranyl diphosphate/geranylgeranyl-bacteriochlorophyllide a reductase: KO353_02765.
- Chlorophyllide => 3-Hydroxyethylchlorophyllide a. Chlorophyllide + H2O <=> 3-Hydroxyethylchlorophyllide a (R09059, EC 4.2.1.165). Catalysed by 3-vinyl bacteriochlorophyllide hydratase: bchF.
- 3-Hydroxyethylchlorophyllide a => 3-Hydroxyethylbacteriochlorophyllide a. 3-Hydroxyethylchlorophyllide a + 2 Reduced ferredoxin + ATP + H2O + 2 H+ <=> 3-Hydroxyethylbacteriochlorophyllide a + 2 Oxidized ferredoxin + ADP + Orthophosphate (R09060, EC 1.3.7.15). Catalysed by 3,8-divinyl chlorophyllide a/chlorophyllide a reductase subunit X: KO353_03075; 3,8-divinyl chlorophyllide a/chlorophyllide a reductase subunit Y: bchY; 3,8-divinyl chlorophyllide a/chlorophyllide a reductase subunit Z: bchZ.
- Chlorophyllide b => Chlorophyll b. Chlorophyllide b + Phytyl diphosphate <=> Chlorophyll b + Diphosphate (R09067, EC 2.5.1.62). Catalysed by chlorophyll/bacteriochlorophyll a synthase: chlG.
- Protochlorophyllide => Chlorophyllide. Chlorophyllide + Oxidized ferredoxin + 2 ADP + 2 Orthophosphate <=> Protochlorophyllide + Reduced ferredoxin + 2 ATP + 2 H2O (R06282, EC 1.3.7.7). Catalysed by light-independent protochlorophyllide reductase subunit L: bchL (KO353_02810); light-independent protochlorophyllide reductase subunit N: KO353_02795; light-independent protochlorophyllide reductase subunit B: KO353_02800.
- Fe2+ => Fe3+. Oxygen + 4 Fe2+ + 4 H+ <=> 4 Fe3+ + 2 H2O (R00078, EC 1.16.3.1). Catalysed by bacterioferritin: bfr (KO353_09795).
- Heme => Heme O. Heme + H2O + trans,trans-Farnesyl diphosphate <=> Heme O + Diphosphate (R07411, EC 2.5.1.141). Catalysed by heme o synthase: KO353_06060.
- Heme O => Heme A. Heme O + H2O + 2 Acceptor <=> Heme A + 2 Reduced acceptor (R07412, EC 1.17.99.9). Catalysed by heme a synthase: KO353_14615.
- Heme => Biliverdin-IX-delta + Fe2+. Heme + 3 Reduced acceptor + 3 Oxygen <=> Biliverdin-IX-delta + CO + Fe2+ + 3 Acceptor + 3 H2O (R11816, EC 1.14.99.58). Catalysed by heme oxygenase (biliverdin-IX-beta and delta-forming): KO353_10260.
- Heme => Biliverdin-IX-beta + Fe2+. Heme + 3 Reduced acceptor + 3 Oxygen <=> Biliverdin-IX-beta + CO + Fe2+ + 3 Acceptor + 3 H2O (R11817, EC 1.14.99.58). Catalysed by heme oxygenase (biliverdin-IX-beta and delta-forming): KO353_10260.
